RNA processing > pre-mRNA splicing > U1/U2/U4/U5-associated Sm accessory ribonucleoprotein complex > component Sm-D3
Setaria italica, MapMan bin assignment (PLAZA 5.0)

Identifier: 16.2.2.4
Parent bin: RNA processing > pre-mRNA splicing > U1/U2/U4/U5-associated Sm accessory ribonucleoprotein complex

Genes assigned to this bin (2):
- Seita.1G002300
- Seita.9G473900
